Heme A biosynthesis in Cytobacillus kochii

Class: Porphyrin-containing compound metabolism. Proteins placed by automatic annotation (unreviewed entries).

Sub-pathway: heme A from heme O
Step 1 of 1: heme a synthase (EC 1.17.99.9). Genes: ctaA (CKF48_01300, A0A248TD93)
  Fe(II)-heme o + 2 A + H2O = Fe(II)-heme a + 2 AH2 [RHEA:63388]
